1,4-dihydroxy-2-naphthoate biosynthesis in Metabacillus lacus

Class: Quinol/quinone metabolism. Proteins placed by automatic annotation (unreviewed entries).

Sub-pathway: 1,4-dihydroxy-2-naphthoate from chorismate
Step 2 of 7: 2-succinyl-5-enolpyruvyl-6-hydroxy-3-cyclohexene-1-carboxylic-acid synthase (EC 2.2.1.9). Genes: menD (GJU40_09730, A0A7X2IZ99)
  isochorismate + 2-oxoglutarate + H(+) = 5-enolpyruvoyl-6-hydroxy-2-succinyl-cyclohex-3-ene-1-carboxylate + CO2 [RHEA:25593]
Step 3 of 7: 2-succinyl-6-hydroxy-2,4-cyclohexadiene-1-carboxylate synthase (EC 4.2.99.20). Genes: menH (GJU40_09725, A0A7X2IZF9)
  5-enolpyruvoyl-6-hydroxy-2-succinyl-cyclohex-3-ene-1-carboxylate = (1R,6R)-6-hydroxy-2-succinyl-cyclohexa-2,4-diene-1-carboxylate + pyruvate [RHEA:25597]
Step 4 of 7: o-succinylbenzoate synthase (EC 4.2.1.113). Genes: menC (GJU40_09710, A0A7X2LYJ9)
  (1R,6R)-6-hydroxy-2-succinyl-cyclohexa-2,4-diene-1-carboxylate = 2-succinylbenzoate + H2O [RHEA:10196]
Step 5 of 7: o-succinylbenzoate--CoA ligase (EC 6.2.1.26). Genes: menE (GJU40_09715, A0A7X2LZX1)
  2-succinylbenzoate + ATP + CoA = 2-succinylbenzoyl-CoA + AMP + diphosphate [RHEA:17009]
Step 6 of 7: 1,4-dihydroxy-2-naphthoyl-CoA synthase (EC 4.1.3.36). Genes: menB (GJU40_09720, A0A7X2LZ26)
  2-succinylbenzoyl-CoA + H(+) = 1,4-dihydroxy-2-naphthoyl-CoA + H2O [RHEA:26562]
